L-threonine biosynthesis in Salipiger profundus

Class: Amino-acid biosynthesis. Proteins placed by automatic annotation (unreviewed entries).

Sub-pathway: L-threonine from L-aspartate
Step 1 of 5: aspartate kinase (EC 2.7.2.4). Genes: Ga0080559_TMP3219 (A0A1U7D7G7)
  L-aspartate + ATP = 4-phospho-L-aspartate + ADP [RHEA:23776]
Step 2 of 5: aspartate-semialdehyde dehydrogenase (EC 1.2.1.11). Genes: asd (Ga0080559_TMP2061, A0A1U7D3V6)
  L-aspartate 4-semialdehyde + phosphate + NADP(+) = 4-phospho-L-aspartate + NADPH + H(+) [RHEA:24284]
Step 5 of 5: threonine synthase (EC 4.2.3.1). Genes: Ga0080559_TMP1060 (A0A1U7D1A1)
  O-phospho-L-homoserine + H2O = L-threonine + phosphate [RHEA:10840]

Not placed at a step:
Other members. Genes: Ga0080559_TMP3061 (A0A1U7D6Q2)
